CTP biosynthesis via de novo pathway in Thetidibacter halocola

Class: Pyrimidine metabolism. Proteins placed by automatic annotation (unreviewed entries).

Sub-pathway: UDP from UMP (UMPK route)
Step 1 of 1: UMP kinase (EC 2.7.4.22). Genes: pyrH (KB874_02140, A0A8J7WCX8)
  UMP + ATP = UDP + ADP [RHEA:24400]

Sub-pathway: CTP from UDP
Step 2 of 2: CTP synthase (glutamine hydrolyzing) (EC 6.3.4.2). Genes: pyrG (KB874_03670, A0A8J7WB65)
  UTP + L-glutamine + ATP + H2O = CTP + L-glutamate + ADP + phosphate + 2 H(+) [RHEA:26426]
  UTP + NH4(+) + ATP = CTP + ADP + phosphate + 2 H(+) [RHEA:16597]
  L-glutamine + H2O = L-glutamate + NH4(+) [RHEA:15889]
